L-leucine biosynthesis in Picrophilus oshimae DSM 9789

Class: Amino-acid biosynthesis. Proteins placed by automatic annotation (unreviewed entries).

Sub-pathway: L-leucine from 3-methyl-2-oxobutanoate
Step 2 of 4: 3-isopropylmalate dehydratase (EC 4.2.1.33). Genes: leuD (SAMN02745355_0058, Q6L0K6), leuC (SAMN02745355_0057, A0A8G2L7C7)
  (2R,3S)-3-isopropylmalate = (2S)-2-isopropylmalate [RHEA:32287]
